Lipoprotein biosynthesis (signal peptide cleavage) in Fluviispira sanaruensis

Class: Protein modification. Proteins placed by automatic annotation (unreviewed entries).

Other members. Genes: lspA (JCM31447_17970, A0A4P2VMS0)
